# External stimuli response > salinity > SOS (Salt Overly Sensitive) signalling pathway > SOS5 component

Organism: Arabidopsis thaliana
Source: MapMan bin assignment (Mercator4 X4, Ensembl Plants 39)

Genes assigned to this bin (1):
- SOS5 (Fasciclin-like arabinogalactan family protein)

Identifier: 26.5.1.4
Parent bin: External stimuli response > salinity > SOS (Salt Overly Sensitive) signalling pathway
